MapMan bin: Amino acid metabolism > degradation > branched-chain amino acid > branched-chain alpha-keto acid dehydrogenase complex
Species: Acer truncatum
Database: MapMan bin assignment (PLAZA 5.0)
Identifier: 4.2.7.2
Parent bin: Amino acid metabolism > degradation > branched-chain amino acid
Child terms with annotated genes: Amino acid metabolism > degradation > branched-chain amino acid > branched-chain alpha-keto acid dehydrogenase complex > E1 2-oxoisovalerate dehydrogenase subcomplex (3); Amino acid metabolism > degradation > branched-chain amino acid > branched-chain alpha-keto acid dehydrogenase complex > lipoamide acyltransferase component E2 (1); Amino acid metabolism > degradation > branched-chain amino acid > branched-chain alpha-keto acid dehydrogenase complex > dihydrolipoamide dehydrogenase component E3 (1)

Amino acid metabolism > degradation > branched-chain amino acid > branched-chain alpha-keto acid dehydrogenase complex > E1 2-oxoisovalerate dehydrogenase subcomplex (3):
- Atru.chr2.1381
- Atru.chr13.1645
- Atru.chr3.2066

Amino acid metabolism > degradation > branched-chain amino acid > branched-chain alpha-keto acid dehydrogenase complex > lipoamide acyltransferase component E2 (1):
- Atru.chr4.2892

Amino acid metabolism > degradation > branched-chain amino acid > branched-chain alpha-keto acid dehydrogenase complex > dihydrolipoamide dehydrogenase component E3 (1):
- Atru.chr4.3081
